Phosphatidylethanolamine biosynthesis in Bradyrhizobium pachyrhizi

Class: Phospholipid metabolism. Proteins placed by automatic annotation (unreviewed entries).

Sub-pathway: phosphatidylethanolamine from CDP-diacylglycerol
Step 2 of 2: phosphatidylserine decarboxylase (EC 4.1.1.65). Genes: psd (GPL21_04735, A0A844SK30)
  a 1,2-diacyl-sn-glycero-3-phospho-L-serine + H(+) = a 1,2-diacyl-sn-glycero-3-phosphoethanolamine + CO2 [RHEA:20828]

Not placed at a step:
Other members. Genes: psd (GPL21_23265, A0A844SVX7)
